Viral life cycle - HIV-1 - Lagopus muta (rock ptarmigan)
KEGG pathway lmut03250
Organism: Lagopus muta (rock ptarmigan) (Eukaryotes > Animals > Birds > Galliformes)
Derived from the reference map by orthology, which does not show that the pathway is active here.
Class: Genetic Information Processing > Information processing in viruses

## Interactions and regulation (reference wiring, genes placed by orthology)
- Key: -> activation, -| inhibition, => induced expression, =| repressed expression, --- binding, -+- dissociation, ..> indirect effect, -/- lost interaction, ... state change.
- HGS --- TSG101
- PPIA --- TNPO3
- TNPO3 --- CPSF6/CPSF7
- CPSF6/CPSF7 --- TNPO3
- TNPO3 --- PPIA
- RAN --- XPO1
- AFF4 --- CDK9; CCNT2; ELL/ELL2; MLLT1/MLLT3
- CDK9 phosphorylates NELFA/NELFB/NELFCD and SUPT4H1/SUPT5H

## Genes
- FURIN (125698276): furin isoform X1 [K01349; EC 3.4.21.75]
- CDK9 (125702645): cyclin-dependent kinase 9 [K02211; EC 2.7.11.22, 2.7.11.23]
- PPIA (125685168): peptidyl-prolyl cis-trans isomerase A [K03767; EC 5.2.1.8]
- 125696030: C-C chemokine receptor type 5-like [K04180]
- 125696031: C-C chemokine receptor type 5-like [K04180]
- CXCR4 (125696554): C-X-C chemokine receptor type 4 [K04189]
- EP300 (125684494): histone acetyltransferase p300 [K04498; EC 2.3.1.48]
- CREBBP (125700672): CREB-binding protein isoform X1 [K04498; EC 2.3.1.48]
- KAT2A (125684569): histone acetyltransferase KAT2A isoform X1 [K06062; EC 2.3.1.48]
- KAT2B (125696465): histone acetyltransferase KAT2B [K06062; EC 2.3.1.48]
- 125685280: T-cell surface glycoprotein CD4-like [K06454]
- RAN (125701967): GTP-binding nuclear protein Ran [K07936]
- MAP1S (125685037): LOW QUALITY PROTEIN: microtubule-associated protein 1S [K10429]
- MAP1B (125687217): microtubule-associated protein 1B [K10429]
- MAP1A (125697992): microtubule-associated protein 1A isoform X1 [K10429]
- SMARCB1 (125701657): SWI/SNF-related matrix-associated actin-dependent regulator of chromatin subfamily B member 1 [K11648]
- 125688938: E3 SUMO-protein ligase RanBP2-like isoform X1 [K12172; EC 2.3.2.-]
- HGS (125702253): hepatocyte growth factor-regulated tyrosine kinase substrate isoform X1 [K12182]
- TSG101 (125694775): tumor susceptibility gene 101 protein [K12183]
- CHMP4B (125701463): charged multivesicular body protein 4b [K12194]
- CHMP6 (125702302): charged multivesicular body protein 6 [K12195]
- VPS4B (125690894): vacuolar protein sorting-associated protein 4B [K12196]
- VPS4A (125699257): vacuolar protein sorting-associated protein 4A [K12196]
- PDCD6IP (125696428): programmed cell death 6-interacting protein isoform X1 [K12200]
- XPO1 (125689470): exportin-1 [K14290]
- NUP153 (125691297): nuclear pore complex protein Nup153 [K14296]
- CPSF6 (125693199): cleavage and polyadenylation specificity factor subunit 6/7 [K14398]
- CPSF7 (125695320): cleavage and polyadenylation specificity factor subunit 6/7 [K14398]
- 125702975: interferon-induced GTP-binding protein Mx [K14754]
- SUPT4H1 (125702879): transcription elongation factor SPT4 [K15171]
- SUPT5H (125686374): transcription elongation factor SPT5 [K15172]
- NELFA (125692394): negative elongation factor A [K15179]
- NELFB (125702576): negative elongation factor B [K15180]
- NELFCD (125701029): negative elongation factor C/D [K15181]
- ELL (125685085): RNA polymerase II elongation factor ELL [K15183]
- ELL2 (125686928): RNA polymerase II elongation factor ELL [K15183]
- AFF4 (125700484): AF4/FMR2 family member 4 [K15185]
- MLLT1 (125685119): YEATS domain-containing protein 1/3 [K15187]
- MLLT3 (125686982): YEATS domain-containing protein 1/3 [K15187]
- CCNT2 (125696981): cyclin T [K15188]
- TNPO3 (125702139): transportin-3 [K15436]
- BICD1 (125688340): protein bicaudal D homolog 1 isoform X1 [K18739]
- BICD2 (125698610): protein bicaudal D homolog 2 isoform X1 [K18739]
- SAMHD1 (125701284): deoxynucleoside triphosphate triphosphohydrolase SAMHD1 [K22544; EC 3.1.5.-]
- PSIP1 (125686800): PC4 and SFRS1-interacting protein [K25057]
- SERINC5 (125686783): serine incorporator 5 isoform X1 [K25655]
- SERINC3 (125701208): serine incorporator 3 [K25661]
- FEZ1 (125703612): fasciculation and elongation protein zeta-1 [K25663]
- MDFIC (125698318): MyoD family inhibitor domain-containing protein [K27688]
